Organism: Anditalea andensis. Proteins placed by automatic annotation (unreviewed entries).

Sub-pathway: IMP from hypoxanthine
Step 1 of 1: hypoxanthine phosphoribosyltransferase (EC 2.4.2.8). Genes: EL17_14705 (A0A074KVB3)
  GMP + diphosphate = guanine + 5-phospho-alpha-D-ribose 1-diphosphate [RHEA:25424]
  IMP + diphosphate = hypoxanthine + 5-phospho-alpha-D-ribose 1-diphosphate [RHEA:17973]

Pathway: IMP biosynthesis via salvage pathway (purine metabolism) in Anditalea andensis.
